Organism: Oryza glaberrima
Source: PlantRegMap

Genes with the motif in their promoter (583):
EPlOGLG00000003165, EPlOGLG00000010845, EPlOGLG00000034616, EPlOGLG00000019476, EPlOGLG00000020924, ORGLA04G0213100, EPlOGLG00000034130, ORGLA05G0184600, EPlOGLG00000010746, EPlOGLG00000009295, ORGLA01G0082800, ORGLA04G0163900, EPlOGLG00000022421, ORGLA02G0286100, ORGLA07G0192900, ORGLA10G0082600, EPlOGLG00000019596, ORGLA01G0088400, ORGLA02G0096000, ORGLA04G0147300, EPlOGLG00000039610, EPlOGLG00000027629, ORGLA12G0087000, EPlOGLG00000019442, ORGLA08G0104900,
EPlOGLG00000028426, ORGLA02G0184800, ORGLA05G0034000, ORGLA07G0226500, ORGLA08G0181500, EPlOGLG00000029851, ORGLA08G0019700, EPlOGLG00000008690, EPlOGLG00000007912, EPlOGLG00000011121, EPlOGLG00000016054, EPlOGLG00000028875, EPlOGLG00000013419, ORGLA01G0157200, ORGLA03G0250100, ORGLA08G0193800, ORGLA01G0024900, EPlOGLG00000003747, EPlOGLG00000039258, ORGLA09G0013300, EPlOGLG00000003852, ORGLA02G0162400, EPlOGLG00000029548, ORGLA01G0397600, EPlOGLG00000015848,
EPlOGLG00000030271, EPlOGLG00000008701, EPlOGLG00000021165, ORGLA04G0101400, EPlOGLG00000034632, ORGLA02G0230800, ORGLA07G0033500, EPlOGLG00000022576, ORGLA06G0209600, ORGLA01G0319100, EPlOGLG00000040910, EPlOGLG00000009471, EPlOGLG00000011718, ORGLA06G0245000, ORGLA10G0110700, ORGLA07G0058100, EPlOGLG00000034633, EPlOGLG00000023585, EPlOGLG00000038385, EPlOGLG00000004991, EPlOGLG00000007337, ORGLA04G0225500, EPlOGLG00000036963, ORGLA04G0082600, EPlOGLG00000016722,
EPlOGLG00000028363, ORGLA10G0007400, EPlOGLG00000026946, EPlOGLG00000011554, ORGLA08G0012200, EPlOGLG00000005401, ORGLA07G0190800, ORGLA06G0138000, EPlOGLG00000026159, EPlOGLG00000036846, EPlOGLG00000012052, EPlOGLG00000027588, ORGLA08G0089400, EPlOGLG00000027077, EPlOGLG00000022388, ORGLA06G0016100, EPlOGLG00000029615, EPlOGLG00000024340, ORGLA07G0066200, EPlOGLG00000015005, EPlOGLG00000028916, EPlOGLG00000013979, ORGLA11G0051900, ORGLA01G0219700, EPlOGLG00000009959,
EPlOGLG00000018281, ORGLA01G0147800, EPlOGLG00000004032, ORGLA01G0066300, ORGLA07G0097400, EPlOGLG00000016653, ORGLA08G0010400, ORGLA07G0075900, EPlOGLG00000024333, EPlOGLG00000028526, EPlOGLG00000016393, EPlOGLG00000033201, EPlOGLG00000009823, ORGLA11G0048700, EPlOGLG00000010794, ORGLA11G0213800, EPlOGLG00000027707, EPlOGLG00000012247, EPlOGLG00000038140, EPlOGLG00000032976, ORGLA12G0166600, EPlOGLG00000001398, ORGLA07G0074800, ORGLA12G0054600, ORGLA01G0361000,
ORGLA08G0195100, EPlOGLG00000040233, ORGLA05G0129500, ORGLA07G0198900, EPlOGLG00000040900, EPlOGLG00000027941, EPlOGLG00000033511, EPlOGLG00000023639, EPlOGLG00000038480, EPlOGLG00000012684, EPlOGLG00000035488, EPlOGLG00000014720, ORGLA05G0209800, ORGLA11G0086100, EPlOGLG00000004935, EPlOGLG00000011910, EPlOGLG00000032194, EPlOGLG00000001195, ORGLA02G0181600, ORGLA07G0124200, EPlOGLG00000024726, ORGLA06G0281300, ORGLA04G0226500, ORGLA01G0278100, EPlOGLG00000021078,
EPlOGLG00000038126, EPlOGLG00000009600, EPlOGLG00000008463, ORGLA09G0180800, EPlOGLG00000039333, ORGLA04G0196500, ORGLA01G0246600, EPlOGLG00000006338, EPlOGLG00000024728, ORGLA11G0117200, ORGLA02G0347200, EPlOGLG00000028292, ORGLA03G0231400, EPlOGLG00000022486, EPlOGLG00000024788, EPlOGLG00000005115, EPlOGLG00000007051, ORGLA07G0221100, EPlOGLG00000027267, EPlOGLG00000040908, EPlOGLG00000024785, ORGLA07G0204800, ORGLA01G0251200, EPlOGLG00000030874, ORGLA10G0121400,
ORGLA08G0149900, EPlOGLG00000021773, EPlOGLG00000015144, EPlOGLG00000025550, EPlOGLG00000030563, ORGLA12G0007300, EPlOGLG00000036407, EPlOGLG00000024769, ORGLA07G0174200, ORGLA02G0088300, ORGLA08G0214900, EPlOGLG00000016225, EPlOGLG00000015544, ORGLA11G0223200, EPlOGLG00000006773, EPlOGLG00000040419, ORGLA03G0086900, EPlOGLG00000004424, EPlOGLG00000039192, EPlOGLG00000029233, ORGLA05G0028500, EPlOGLG00000004068, ORGLA12G0050600, ORGLA04G0052200, ORGLA12G0183900,
ORGLA01G0348000, ORGLA08G0012100, EPlOGLG00000031942, EPlOGLG00000005302, EPlOGLG00000032171, ORGLA04G0103600, EPlOGLG00000015663, EPlOGLG00000019352, EPlOGLG00000009788, ORGLA10G0021000, EPlOGLG00000034748, EPlOGLG00000039110, ORGLA07G0156800, ORGLA04G0212900, EPlOGLG00000030298, EPlOGLG00000019367, ORGLA11G0222300, ORGLA07G0039700, ORGLA08G0104100, EPlOGLG00000008648, ORGLA04G0244400, EPlOGLG00000024677, EPlOGLG00000022848, EPlOGLG00000038161, EPlOGLG00000031517,
EPlOGLG00000014156, EPlOGLG00000040579, ORGLA04G0253300, EPlOGLG00000024833, EPlOGLG00000031798, ORGLA06G0033200, ORGLA05G0150800, ORGLA09G0160700, ORGLA02G0344700, ORGLA02G0093800, EPlOGLG00000032346, ORGLA08G0143700, EPlOGLG00000001772, ORGLA01G0110900, EPlOGLG00000033000, ORGLA07G0124400, ORGLA05G0189000, EPlOGLG00000040919, EPlOGLG00000007778, EPlOGLG00000017454, EPlOGLG00000029023, EPlOGLG00000007663, ORGLA11G0046200, ORGLA06G0119000, EPlOGLG00000010927,
ORGLA01G0312700, ORGLA03G0089900, ORGLA08G0019200, ORGLA11G0062600, ORGLA05G0102500, EPlOGLG00000006346, EPlOGLG00000026719, ORGLA05G0084800, EPlOGLG00000037907, ORGLA08G0183800, EPlOGLG00000019192, EPlOGLG00000006935, EPlOGLG00000008472, ORGLA05G0121100, EPlOGLG00000000893, EPlOGLG00000005984, EPlOGLG00000025948, EPlOGLG00000024541, ORGLA01G0079600, ORGLA08G0031400, ORGLA07G0109200, EPlOGLG00000014801, ORGLA07G0096600, EPlOGLG00000029325, EPlOGLG00000010500,
ORGLA07G0236800, EPlOGLG00000014455, EPlOGLG00000038047, EPlOGLG00000009420, EPlOGLG00000004362, ORGLA01G0402300, ORGLA01G0022200, EPlOGLG00000013173, EPlOGLG00000005717, EPlOGLG00000019040, EPlOGLG00000017638, EPlOGLG00000003946, EPlOGLG00000030276, ORGLA02G0023700, EPlOGLG00000017404, EPlOGLG00000017175, ORGLA07G0080200, ORGLA02G0305500, EPlOGLG00000026167, ORGLA02G0035200, ORGLA01G0074400, ORGLA09G0036300, EPlOGLG00000036479, EPlOGLG00000024341, EPlOGLG00000015650,
EPlOGLG00000016823, EPlOGLG00000020979, ORGLA04G0043700, EPlOGLG00000011291, ORGLA03G0005300, EPlOGLG00000004122, ORGLA03G0218600, EPlOGLG00000024701, ORGLA05G0112700, ORGLA10G0038100, EPlOGLG00000026388, EPlOGLG00000022204, EPlOGLG00000015255, ORGLA03G0107100, EPlOGLG00000027772, EPlOGLG00000014077, EPlOGLG00000022439, ORGLA09G0160400, ORGLA03G0215900, EPlOGLG00000016165, ORGLA04G0020100, EPlOGLG00000018956, EPlOGLG00000038320, EPlOGLG00000013174, EPlOGLG00000027634,
EPlOGLG00000014196, EPlOGLG00000017139, EPlOGLG00000024657, EPlOGLG00000026016, EPlOGLG00000010340, EPlOGLG00000019475, ORGLA03G0204700, EPlOGLG00000014997, ORGLA01G0073600, EPlOGLG00000015603, EPlOGLG00000024827, EPlOGLG00000010413, EPlOGLG00000016082, EPlOGLG00000035621, EPlOGLG00000035980, ORGLA04G0057600, ORGLA11G0050900, ORGLA08G0032800, EPlOGLG00000036143, ORGLA12G0033500, EPlOGLG00000023068, ORGLA03G0300200, EPlOGLG00000024805, ORGLA02G0292700, ORGLA06G0074900,
EPlOGLG00000002156, EPlOGLG00000028666, EPlOGLG00000019133, ORGLA07G0136100, ORGLA06G0036600, EPlOGLG00000014107, ORGLA04G0210900, EPlOGLG00000014941, EPlOGLG00000009462, EPlOGLG00000024832, EPlOGLG00000016116, EPlOGLG00000029996, EPlOGLG00000011790, EPlOGLG00000014205, ORGLA03G0027000, EPlOGLG00000011778, EPlOGLG00000008749, EPlOGLG00000030992, EPlOGLG00000012573, ORGLA02G0326400, EPlOGLG00000016972, EPlOGLG00000024750, ORGLA05G0232900, EPlOGLG00000006960, EPlOGLG00000013707,
ORGLA07G0207900, ORGLA11G0051000, ORGLA04G0161400, EPlOGLG00000025022, ORGLA01G0109200, ORGLA05G0072000, EPlOGLG00000021033, EPlOGLG00000024680, ORGLA03G0411000, EPlOGLG00000030067, EPlOGLG00000026247, ORGLA01G0393400, ORGLA03G0257300, EPlOGLG00000029052, EPlOGLG00000019440, EPlOGLG00000024737, EPlOGLG00000003002, EPlOGLG00000008799, EPlOGLG00000011111, EPlOGLG00000040929, EPlOGLG00000036285, EPlOGLG00000016254, EPlOGLG00000030222, EPlOGLG00000019112, EPlOGLG00000006459,
EPlOGLG00000033888, EPlOGLG00000014166, ORGLA05G0197200, EPlOGLG00000018701, EPlOGLG00000040936, ORGLA07G0051300, EPlOGLG00000039344, EPlOGLG00000002325, EPlOGLG00000022321, EPlOGLG00000024675, EPlOGLG00000024797, EPlOGLG00000024742, EPlOGLG00000019426, ORGLA07G0076500, EPlOGLG00000031887, ORGLA12G0078600, ORGLA06G0150700, ORGLA04G0206200, EPlOGLG00000024255, EPlOGLG00000007057, ORGLA12G0200700, EPlOGLG00000000933, ORGLA09G0169800, EPlOGLG00000031935, EPlOGLG00000019643,
EPlOGLG00000019954, EPlOGLG00000029761, EPlOGLG00000022577, ORGLA08G0031300, EPlOGLG00000016847, ORGLA07G0064300, EPlOGLG00000030520, ORGLA11G0031300, EPlOGLG00000030822, EPlOGLG00000016208, EPlOGLG00000024713, ORGLA02G0046300, EPlOGLG00000036886, EPlOGLG00000035686, EPlOGLG00000012391, EPlOGLG00000032594, ORGLA10G0010600, EPlOGLG00000035624, EPlOGLG00000023935, EPlOGLG00000024710, EPlOGLG00000025194, EPlOGLG00000024804, EPlOGLG00000025884, ORGLA10G0034300, EPlOGLG00000016680,
ORGLA11G0013800, ORGLA06G0150100, ORGLA01G0020300, ORGLA02G0267000, EPlOGLG00000026508, EPlOGLG00000013890, EPlOGLG00000024339, EPlOGLG00000040818, EPlOGLG00000034606, ORGLA01G0298700, EPlOGLG00000002621, EPlOGLG00000037689, ORGLA02G0161900, ORGLA04G0124500, EPlOGLG00000009337, EPlOGLG00000022282, EPlOGLG00000007903, ORGLA09G0083800, EPlOGLG00000030808, EPlOGLG00000035268, EPlOGLG00000029055, ORGLA07G0267900, ORGLA01G0119300, ORGLA09G0024500, EPlOGLG00000013023,
ORGLA11G0022900, EPlOGLG00000002376, ORGLA03G0215700, EPlOGLG00000004331, ORGLA02G0043900, EPlOGLG00000028020, EPlOGLG00000000142, EPlOGLG00000013988, ORGLA01G0302800, EPlOGLG00000020250, EPlOGLG00000040930, ORGLA01G0368200, EPlOGLG00000029480, EPlOGLG00000021659, ORGLA08G0197400, EPlOGLG00000018874, EPlOGLG00000033061, EPlOGLG00000015043, EPlOGLG00000026690, EPlOGLG00000026506, EPlOGLG00000024794, EPlOGLG00000029393, ORGLA11G0076700, ORGLA03G0311300, ORGLA12G0068800,
EPlOGLG00000014305, EPlOGLG00000001524, EPlOGLG00000022135, ORGLA03G0280000, ORGLA02G0234500, ORGLA04G0271600, EPlOGLG00000007762, EPlOGLG00000032831, EPlOGLG00000009213, ORGLA05G0150200, EPlOGLG00000007083, ORGLA01G0397200, EPlOGLG00000016753, EPlOGLG00000030551, EPlOGLG00000035153, ORGLA11G0136000, EPlOGLG00000011296, ORGLA04G0272200, EPlOGLG00000014911, EPlOGLG00000014913, ORGLA04G0125300, ORGLA03G0116800, EPlOGLG00000020337, EPlOGLG00000010613, EPlOGLG00000032987,
EPlOGLG00000030445, EPlOGLG00000010265, ORGLA11G0076600, EPlOGLG00000018335, ORGLA02G0040300, ORGLA12G0012200, EPlOGLG00000026520, ORGLA11G0109000, EPlOGLG00000014767, EPlOGLG00000001351, ORGLA04G0184700, EPlOGLG00000017024, EPlOGLG00000005477, ORGLA12G0057600, ORGLA10G0138700, ORGLA10G0087600, EPlOGLG00000009523, EPlOGLG00000027756, EPlOGLG00000011514, EPlOGLG00000029998, EPlOGLG00000024825, ORGLA05G0117400, EPlOGLG00000017554, EPlOGLG00000008922, EPlOGLG00000034653,
ORGLA01G0091800, ORGLA04G0196100, EPlOGLG00000029100, EPlOGLG00000029961, EPlOGLG00000017651, ORGLA04G0010100, ORGLA03G0308800, EPlOGLG00000024338, EPlOGLG00000034619, ORGLA03G0184400, EPlOGLG00000014029, EPlOGLG00000039348, EPlOGLG00000036001, ORGLA09G0031100, ORGLA01G0199300, EPlOGLG00000035756, EPlOGLG00000008796, EPlOGLG00000007262, EPlOGLG00000022007, ORGLA01G0251300, EPlOGLG00000032982, EPlOGLG00000033160, EPlOGLG00000024795, ORGLA07G0173800, ORGLA02G0341800,
ORGLA06G0154900, EPlOGLG00000025589, ORGLA05G0159800, EPlOGLG00000024820, ORGLA06G0256200, ORGLA07G0219300, EPlOGLG00000027370, ORGLA01G0069700

Regulon: ORGLA02G0003500 targets
